Glycolate biosynthesis in Lysobacter soli

Class: Organic acid metabolism. Proteins placed by automatic annotation (unreviewed entries).

Sub-pathway: glycolate from 2-phosphoglycolate
Step 1 of 1: phosphoglycolate phosphatase (EC 3.1.3.18). Genes: DX912_16980 (A0A3D8V8A9)
  2-phosphoglycolate + H2O = glycolate + phosphate [RHEA:14369]
